MapMan bin: RNA processing > messenger ribonucleoparticle (mRNP) export > TREX-2 mRNP trafficking complex > scaffold component GANP/SAC3
Species: Coffea canephora
Database: MapMan bin assignment (PLAZA 5.0)
Identifier: 16.10.2.1
Parent bin: RNA processing > messenger ribonucleoparticle (mRNP) export > TREX-2 mRNP trafficking complex

Genes assigned to this bin (3):
- Cc03_g02770
- Cc02_g08650
- Cc01_g13120
